Organism: Microsporum canis CBS 113480. Proteins placed by automatic annotation (unreviewed entries).

Member: tRNA (guanine(46)-N(7))-methyltransferase (EC 2.1.1.33). Genes: TRM8 (MCYG_01441, C5FGZ2)
  guanosine(46) in tRNA + S-adenosyl-L-methionine = N(7)-methylguanosine(46) in tRNA + S-adenosyl-L-homocysteine [RHEA:42708]
Other members. Genes: MCYG_06005 (C5FTI3)

Pathway: N(7)-methylguanine-tRNA biosynthesis (trna modification) in Microsporum canis CBS 113480.
